Organism: Corynebacterium endometrii. Proteins placed by automatic annotation (unreviewed entries).

Sub-pathway: ppGpp from GTP
Step 1 of 2: GTP diphosphokinase (EC 2.7.6.5). Genes: relA (CENDO_06330, A0A4P7QFS0)
  GTP + ATP = guanosine 3'-diphosphate 5'-triphosphate + AMP [RHEA:22088]

Pathway: ppGpp biosynthesis (purine metabolism) in Corynebacterium endometrii.
